A KEGG organism pathway
Organism: Oligella urethralis (Prokaryotes > Bacteria > Betaproteobacteria > Oligella)
Genes are placed on KEGG's reference pathway by orthology. The organism may not use every step.

Reaction sequence 1 (genes listed for only part of it):
1. L-Leucine <=> 4-Methyl-2-oxopentanoate. Reaction R01090. No gene is listed for this step.
2. 4-Methyl-2-oxopentanoate + Enzyme N6-(lipoyl)lysine => [Dihydrolipoyllysine-residue (2-methylpropanoyl)transferase] S-(3-methylbutanoyl)dihydrolipoyllysine. Reaction R07601 then R07602. No gene is listed for this step.
3. [Dihydrolipoyllysine-residue (2-methylpropanoyl)transferase] S-(3-methylbutanoyl)dihydrolipoyllysine => 3-Methylbutanoyl-CoA + Enzyme N6-(dihydrolipoyl)lysine. Reaction R04097. No gene is listed for this step.
4. Enzyme N6-(dihydrolipoyl)lysine => Enzyme N6-(lipoyl)lysine. Enzyme N6-(dihydrolipoyl)lysine + NAD+ <=> Enzyme N6-(lipoyl)lysine + NADH + H+ (R07618, EC 1.8.1.4). Catalysed by dihydrolipoyl dehydrogenase: lpdA (CEQ07_02765), lpdA (CEQ07_06000).
5. From the product of step 3: 3-Methylbutanoyl-CoA => 3-Methylcrotonyl-CoA. 3-Methylbutanoyl-CoA + FAD <=> 3-Methylcrotonyl-CoA + FADH2 (R04095, EC 1.3.8.4, 1.3.8.7). Catalysed by acyl-CoA dehydrogenase: CEQ07_10780, CEQ07_11020, CEQ07_11355; isovaleryl-CoA dehydrogenase: CEQ07_11595.
6. 3-Methylcrotonyl-CoA => 3-Methylglutaconyl-CoA. ATP + 3-Methylcrotonyl-CoA + HCO3- <=> ADP + Orthophosphate + 3-Methylglutaconyl-CoA (R04138, EC 6.4.1.4). Catalysed by 3-methylcrotonyl-CoA carboxylase alpha subunit: CEQ07_11580; 3-methylcrotonyl-CoA carboxylase beta subunit: CEQ07_11585.
7. 3-Methylglutaconyl-CoA <=> (S)-3-Hydroxy-3-methylglutaryl-CoA. Reaction R02085. No gene is listed for this step.
8. (S)-3-Hydroxy-3-methylglutaryl-CoA => Acetoacetate. (S)-3-Hydroxy-3-methylglutaryl-CoA <=> Acetyl-CoA + Acetoacetate (R01360, EC 4.1.3.4). Catalysed by hydroxymethylglutaryl-CoA lyase: CEQ07_00500.

Further reactions:
(S)-2-Methylbutanoyl-CoA => 2-Methylbut-2-enoyl-CoA. (S)-2-Methylbutanoyl-CoA + Acceptor <=> 2-Methylbut-2-enoyl-CoA + Reduced acceptor (R03172, EC 1.3.8.7). Catalysed by acyl-CoA dehydrogenase: CEQ07_10780, CEQ07_11020, CEQ07_11355.
2-Methylbut-2-enoyl-CoA => (2S,3S)-3-Hydroxy-2-methylbutanoyl-CoA. (2S,3S)-3-Hydroxy-2-methylbutanoyl-CoA <=> 2-Methylbut-2-enoyl-CoA + H2O (R04204, EC 4.2.1.17). Catalysed by 3-hydroxyacyl-CoA dehydrogenase / enoyl-CoA hydratase / 3-hydroxybutyryl-CoA epimerase / enoyl-CoA isomerase: CEQ07_00290.
(2S,3S)-3-Hydroxy-2-methylbutanoyl-CoA <=> 2-Methylacetoacetyl-CoA. (2S,3S)-3-Hydroxy-2-methylbutanoyl-CoA + NAD+ <=> 2-Methylacetoacetyl-CoA + NADH + H+ (R04203, EC 1.1.1.35). Catalysed by 3-hydroxyacyl-CoA dehydrogenase / enoyl-CoA hydratase / 3-hydroxybutyryl-CoA epimerase / enoyl-CoA isomerase: CEQ07_00290.
2-Methylacetoacetyl-CoA => Propanoyl-CoA + Acetyl-CoA. Propanoyl-CoA + Acetyl-CoA <=> CoA + 2-Methylacetoacetyl-CoA (R00927, EC 2.3.1.16). Catalysed by acetyl-CoA acyltransferase: CEQ07_10785.
Acetyl-CoA <=> Acetoacetyl-CoA. 2 Acetyl-CoA <=> CoA + Acetoacetyl-CoA (R00238, EC 2.3.1.16, 2.3.1.9). Catalysed by acetyl-CoA C-acetyltransferase: CEQ07_10520, CEQ07_11295, CEQ07_11590; acetyl-CoA acyltransferase: CEQ07_10785.
2-Methylpropanoyl-CoA => 2-Methylprop-2-enoyl-CoA. 2-Methylpropanoyl-CoA + Acceptor <=> 2-Methylprop-2-enoyl-CoA + Reduced acceptor (R02661, EC 1.3.8.7). Catalysed by acyl-CoA dehydrogenase: CEQ07_10780, CEQ07_11020, CEQ07_11355.
2-Methylprop-2-enoyl-CoA => (S)-3-Hydroxyisobutyryl-CoA. 2-Methylprop-2-enoyl-CoA + H2O <=> (S)-3-Hydroxyisobutyryl-CoA (R04224, EC 4.2.1.17). Catalysed by 3-hydroxyacyl-CoA dehydrogenase / enoyl-CoA hydratase / 3-hydroxybutyryl-CoA epimerase / enoyl-CoA isomerase: CEQ07_00290.
(S)-3-Hydroxyisobutyrate <=> (S)-Methylmalonate semialdehyde. (S)-3-Hydroxyisobutyrate + NAD+ <=> (S)-Methylmalonate semialdehyde + NADH + H+ (R05066, EC 1.1.1.31). Catalysed by 3-hydroxyisobutyrate dehydrogenase: mmsB (CEQ07_04370).
3-Methylcrotonyl-CoA <=> 3-Hydroxyisovaleryl-CoA. 3-Hydroxyisovaleryl-CoA <=> 3-Methylcrotonyl-CoA + H2O (R04137, EC 4.2.1.17). Catalysed by 3-hydroxyacyl-CoA dehydrogenase / enoyl-CoA hydratase / 3-hydroxybutyryl-CoA epimerase / enoyl-CoA isomerase: CEQ07_00290.
Acetoacetate <=> Acetoacetyl-CoA. Succinyl-CoA + Acetoacetate <=> Succinate + Acetoacetyl-CoA (R00410, EC 2.8.3.5). Catalysed by 3-oxoacid CoA-transferase subunit B: CEQ07_08830.
2-Methyl-3-oxopropanoate => Propanoyl-CoA. 2-Methyl-3-oxopropanoate + CoA + NAD+ <=> Propanoyl-CoA + CO2 + NADH + H+ (R00922, EC 1.2.1.27). Catalysed by malonate-semialdehyde dehydrogenase (acetylating) / methylmalonate-semialdehyde dehydrogenase: mmsA (CEQ07_02940).
L-3-Aminoisobutanoate <=> (S)-Methylmalonate semialdehyde. L-3-Aminoisobutanoate + 2-Oxoglutarate <=> (S)-Methylmalonate semialdehyde + L-Glutamate (R04188, EC 2.6.1.22). Catalysed by 4-aminobutyrate aminotransferase / (S)-3-amino-2-methylpropionate transaminase / 5-aminovalerate transaminase: gabT (CEQ07_01280).

Other genes on the map:
CEQ07_08835: CoA transferase subunit

Name of this pathway: Valine, leucine and isoleucine degradation - Oligella urethralis
KEGG pathway our00280
Class: Metabolism > Amino acid metabolism
